Organism: Arabidopsis thaliana
Source: MapMan bin assignment (PLAZA 5.0)

Plasmodesmal protein (7):
HWI1 PDLP6 PDLP7 PDLP8 PDLP2 PDLP4 PDLP3

MapMan bin: External stimuli response > virus > virus movement
Identifier: 26.11.1
Parent bin: External stimuli response > virus
Child terms with annotated genes: External stimuli response > virus > virus movement > plasmodesmal protein (PDLP) (7)
